MapMan bin: Cell cycle organisation > DNA replication > elongation > DNA polymerase alpha complex > catalytic component POLA1
Species: Allium sativum
Database: MapMan bin assignment (PLAZA 5.0)
Identifier: 13.2.3.1.1
Parent bin: Cell cycle organisation > DNA replication > elongation > DNA polymerase alpha complex

Genes assigned to this bin (1):
- Asa1G02572
